CDP-diacylglycerol degradation in Methylobacterium oryzae CBMB20

Class: Phospholipid metabolism. Proteins placed by automatic annotation (unreviewed entries).

Sub-pathway: phosphatidate from CDP-diacylglycerol
Step 1 of 1: CDP-diacylglycerol diphosphatase (EC 3.6.1.26). Genes: MOC_5598 (A0A089P5P9), MOC_5054 (A0A089QDZ0)
  a CDP-1,2-diacyl-sn-glycerol + H2O = a 1,2-diacyl-sn-glycero-3-phosphate + CMP + 2 H(+) [RHEA:15221]
